AGORA2 Streptococcus mutans ERR2221288: Fructose and mannose metabolism
Organism: Streptococcus mutans ERR2221288
8 reactions and 6 genes.

- D-Fructose 1-phosphate <=> Dihydroxyacetone phosphate + D-Glyceraldehyde in the cytosol. D-Fructose 1-Phosphate D-Glyceraldehyde-3-Phosphate-Lyase (EC 4.1.2.13), encoded by ERR2221288.contigs.RAST.CDS.596.
- ATP + D-Mannose => ADP + H+ + D-Mannose 6-phosphate in the cytosol. Hexokinase (D-Mannose:ATP) (EC 2.7.1.1, 2.7.1.7), no gene assigned.
- D-Mannose 6-phosphate <=> D-Fructose 6-phosphate in the cytosol. Mannose-6-Phosphate Isomerase (EC 5.3.1.8), encoded by ERR2221288.contigs.RAST.CDS.175.
- D-Mannitol 1-phosphate + NAD+ <=> D-Fructose 6-phosphate + H+ + NADH in the cytosol. mannitol-1-phosphate 5-dehydrogenase (EC 1.1.1.17), encoded by ERR2221288.contigs.RAST.CDS.1195.
- NAD+ + D-Sorbitol 6-phosphate <=> D-Fructose 6-phosphate + H+ + NADH in the cytosol. sorbitol-6-phosphate dehydrogenase (EC 1.1.1.140), encoded by ERR2221288.contigs.RAST.CDS.1027.
- H2O + mannotriose (beta-1,4) <=> D-Galactose + Melibiose in the cytosol. Alpha-galactosidase (EC 3.2.1.22), encoded by ERR2221288.contigs.RAST.CDS.778.
- NAD+ + D-glucitol => D-Fructose + H+ + NADH in the cytosol. D-Sorbitol Dehydrogenase (D-Fructose Producing) (EC 1.1.1.14, 1.1.1.15), no gene assigned.
- ATP + D-Fructose => ADP + D-Fructose 6-phosphate + H+ in the cytosol. Hexokinase (D-Fructose:ATP) (EC 2.7.1.1, 2.7.1.4), encoded by ERR2221288.contigs.RAST.CDS.176.